Phenylalanine metabolism in Lactobacillus reuteri ATCC 53608
Subsystem of AGORA2 Lactobacillus reuteri ATCC 53608, a genome-scale metabolic model of Lactobacillus reuteri ATCC 53608, version 2.01. It holds 11 reactions and 6 genes.
Reactions are grouped by the subsystem they have in other AGORA2 strains.

- D-Erythrose 4-phosphate + Water + Phosphoenolpyruvate => 2-Dehydro-3-deoxy-D-arabino-heptonate 7-phosphate + hydrogenphosphate in the cytoplasm. 3-deoxy-D-arabino-heptulosonate 7-phosphate synthetase (EC 4.1.2.15), no gene assigned. MetaNetX MNXR1486.
- 2-Dehydro-3-deoxy-D-arabino-heptonate 7-phosphate => 3-Dehydroquinate + hydrogenphosphate in the cytoplasm. 3-dehydroquinate synthase (EC 4.2.3.4), no gene assigned. MetaNetX MNXR1594.
- 3-Dehydroquinate => 3-Dehydroshikimate + Water in the cytoplasm. 3-dehydroquinate dehydratase, irreversible (EC 4.2.1.10), no gene assigned. MetaNetX MNXR55233.
- 3-Dehydroshikimate + proton + Nicotinamide adenine dinucleotide phosphate - reduced <=> Nicotinamide adenine dinucleotide phosphate + Shikimate in the cytoplasm. shikimate dehydrogenase (EC 1.1.1.25), no gene assigned. MetaNetX MNXR55917.
- ATP + Shikimate => ADP + proton + Shikimate 5-phosphate in the cytoplasm. shikimate kinase (EC 2.7.1.71), no gene assigned. MetaNetX MNXR4842.
- Phosphoenolpyruvate + Shikimate 5-phosphate <=> 5-O-(1-Carboxyvinyl)-3-phosphoshikimate + hydrogenphosphate in the cytoplasm. 3-phosphoshikimate 1-carboxyvinyltransferase (EC 2.5.1.19), no gene assigned. MetaNetX MNXR4464.
- 5-O-(1-Carboxyvinyl)-3-phosphoshikimate => chorismate + hydrogenphosphate in the cytoplasm. chorismate synthase (EC 4.2.3.5), no gene assigned. MetaNetX MNXR1160.
- Water + 2-Hydroxy-6-oxonona-2,4-diene-1,9-dioate => proton + 2-Oxopent-4-enoate + Succinate in the cytoplasm. 2-hydroxy-6-ketonona-2,4-dienedioic acid hydrolase (EC 3.7.1.-), encoded by LRATCC53608_RS01540. MetaNetX MNXR71753.
- Water + 2-hydroxy-6-ketononatrienedioate => Fumarate + proton + 2-Oxopent-4-enoate in the cytoplasm. 2-hydroxy-6-ketononotrienedioate hydrolase (EC 3.7.1.14), encoded by LRATCC53608_RS01540. MetaNetX MNXR79300.
- L-Arogenate + Oxaloacetate <=> L-aspartate + Prephenate in the cytoplasm. L-arogenate:2-oxoglutarate aminotransferase (EC 2.6.1.57), encoded by 927703.3.1087_18.peg or 927703.3.1205_18.peg or 927703.3.1405_21.peg or 927703.3.1446_21.peg or 927703.3.550_21.peg. MetaNetX MNXR8691.
- 2-Oxoglutarate + L-phenylalanine <=> L-glutamate + keto-phenylpyruvate in the cytoplasm. Phenylalanine Transaminase (EC 2.6.1.1, 2.6.1.42, 2.6.1.5, 2.6.1.57, 2.6.1.58, 2.6.1.9), encoded by 927703.3.1087_18.peg or 927703.3.1205_18.peg or 927703.3.1405_21.peg or 927703.3.1446_21.peg or 927703.3.550_21.peg. Rhea 25155; KEGG R00694; MetaNetX MNXR102631.

Genes: LRATCC53608_RS01540, 927703.3.1087_18.peg, 927703.3.1205_18.peg, 927703.3.1405_21.peg, 927703.3.1446_21.peg, 927703.3.550_21.peg